L-serine biosynthesis in Mycobacterium uberis

Class: Amino-acid biosynthesis. Proteins placed by automatic annotation (unreviewed entries).

Sub-pathway: L-serine from 3-phospho-D-glycerate
Step 1 of 3: phosphoglycerate dehydrogenase (EC 1.1.1.95); 2-oxoglutarate reductase (EC 1.1.1.399). Genes: MUBE_09275 (A0A3E1HFV0)
  (2R)-3-phosphoglycerate + NAD(+) = 3-phosphooxypyruvate + NADH + H(+) [RHEA:12641]
  (R)-2-hydroxyglutarate + NAD(+) = 2-oxoglutarate + NADH + H(+) [RHEA:49612]
Step 2 of 3: phosphoserine transaminase (EC 2.6.1.52). Genes: serC (MUBE_07350, A0A3E1HHQ0)
  O-phospho-L-serine + 2-oxoglutarate = 3-phosphooxypyruvate + L-glutamate [RHEA:14329]
  4-(phosphooxy)-L-threonine + 2-oxoglutarate = (R)-3-hydroxy-2-oxo-4-phosphooxybutanoate + L-glutamate [RHEA:16573]
Step 3 of 3: phosphoserine phosphatase (EC 3.1.3.3). Genes: serB (MUBE_02110, A0A3E1HJN3)
  O-phospho-D-serine + H2O = D-serine + phosphate [RHEA:24873]
  O-phospho-L-serine + H2O = L-serine + phosphate [RHEA:21208]
